Fatty acids biosynthesis in Phoenicibacter congonensis Marseille-P3241

Genome GCF_900169485.1 (Actinomycetota); 2 of 15 orthologous groups present.

- AccB, Biotin carboxyl carrier protein (COG0511): B5449_RS01355 (WP_079535340.1, 626 aa)
- AcpP, Acyl carrier protein (COG0236): B5449_RS00330 (WP_079535157.1, 72 aa)
Not found in this genome: AccA (COG0825), AccC (COG0439), AccD (COG0777), FabD (COG0331), FabH (COG0332), FabG (COG1028), FabA (COG0764), FabI (COG0623), FabB (COG0304), PaaJ (COG0183), FadB (COG1250), CaiD (COG1024), CaiA (COG1960)
